A KEGG organism pathway
Organism: Nannocystis pusilla (Prokaryotes > Bacteria > Myxococcota > Nannocystis)
Projected from a reference pathway through KEGG orthologs, so not all of it need apply to this organism.
Only part of this genome's gene assignments is listed here.

Genes:
* rpoN (ACN3NA_32695): RNA polymerase sigma-54 factor [K03092]

Name of this pathway: Two-component system - Nannocystis pusilla
KEGG pathway npb02020
Class: Environmental Information Processing > Signal transduction

Two-component signal transduction systems enable bacteria to sense, respond, and adapt to changes in their environment or in their intracellular state. Each two-component system consists of a sensor protein-histidine kinase (HK) and a response regulator (RR). In the prototypical two-component pathway, the sensor HK phosphorylates its own conserved His residue in response to a signal(s) in the environment. Subsequently, the phosphoryl group of HK is transferred onto a specific Asp residue on the RR. The activated RR can then effect changes in cellular physiology, often by regulating gene expression. Two-component pathways thus often enable cells to sense and respond to stimuli by inducing changes in transcription.
